# augustus_masked-scaffold00457-abinit-gene-0.0 targets (part 1 of 6)

Organism: Castanea mollissima
Source: PlantRegMap

Genes with the motif in their promoter (6207):
g30993, g6724, augustus_masked-scaffold01349-abinit-gene-0.4, maker-scaffold04665-augustus-gene-0.12, maker-scaffold01413-snap-gene-0.32, g69961, g15518, snap_masked-scaffold00526-abinit-gene-0.22, augustus_masked-scaffold00047-abinit-gene-0.0, g46838, g43630, maker-scaffold03541-augustus-gene-0.16, g37156, maker-scaffold28396-snap-gene-0.2, g19578, g63842, snap_masked-scaffold02359-abinit-gene-0.19, g11036, snap_masked-scaffold03479-abinit-gene-0.21, g52438, g4486, maker-scaffold39364-snap-gene-0.3, g70040, maker-scaffold00247-augustus-gene-1.19, g50481,
g55588, augustus_masked-scaffold03219-abinit-gene-0.0, g58614, g55580, g8253, g51768, g28359, g6028, g45370, maker-scaffold04070-snap-gene-0.14, maker-scaffold01367-augustus-gene-0.38, g24490, g63286, augustus_masked-scaffold05591-abinit-gene-0.0, snap_masked-scaffold13826-abinit-gene-0.7, g50091, g56725, maker-scaffold03463-augustus-gene-0.16, g45919, maker-scaffold08974-augustus-gene-0.9, g25607, maker-scaffold05021-augustus-gene-0.11, maker-scaffold15141-augustus-gene-0.4, maker-scaffold00257-snap-gene-0.45, augustus_masked-scaffold02705-abinit-gene-0.5,
g26296, maker-scaffold37437-snap-gene-0.6, maker-scaffold08561-snap-gene-0.13, maker-scaffold01856-augustus-gene-0.25, g14424, maker-scaffold03570-augustus-gene-0.12, augustus_masked-scaffold29527-abinit-gene-0.0, maker-scaffold09228-snap-gene-0.11, g45489, maker-scaffold01026-augustus-gene-0.30, g21760, g69482, maker-scaffold01245-snap-gene-0.39, maker-scaffold00352-augustus-gene-1.21, maker-scaffold28923-augustus-gene-0.5, maker-scaffold00084-augustus-gene-1.42, maker-scaffold03899-snap-gene-0.23, g60740, g29762, snap_masked-scaffold05000-abinit-gene-0.9, augustus_masked-scaffold00100-abinit-gene-1.3, g33523, maker-scaffold18208-snap-gene-0.3, g31833, maker-scaffold01795-snap-gene-0.38,
g10939, g76112, snap_masked-scaffold04346-abinit-gene-0.23, g8962, g78364, g46883, g25155, g67823, g39720, g50494, g45349, g60357, maker-scaffold09481-augustus-gene-0.6, g37134, augustus_masked-scaffold11251-abinit-gene-0.1, g14410, maker-scaffold04765-snap-gene-0.14, g76194, augustus_masked-scaffold21587-abinit-gene-0.0, g75509, g52593, g54817, g6838, snap_masked-scaffold06187-abinit-gene-0.7, g45061,
maker-scaffold00057-augustus-gene-1.53, g79680, maker-scaffold40218-snap-gene-0.4, maker-scaffold00491-snap-gene-1.13, maker-scaffold01943-augustus-gene-0.30, augustus_masked-scaffold02336-abinit-gene-0.2, g36865, g62745, g12302, g70117, g43983, snap_masked-scaffold01457-abinit-gene-0.23, g54217, g43395, maker-scaffold03526-augustus-gene-0.20, g53105, g28501, g65955, maker-scaffold01016-augustus-gene-0.34, maker-scaffold01500-augustus-gene-0.24, g17557, g44639, g23810, g13444, g44434,
g73494, g2268, augustus_masked-scaffold00361-abinit-gene-0.4, maker-scaffold12382-augustus-gene-0.4, g1591, g78508, maker-scaffold00232-snap-gene-0.46, maker-scaffold02685-augustus-gene-0.24, g15515, augustus_masked-scaffold15076-abinit-gene-0.0, snap_masked-scaffold03377-abinit-gene-0.17, g9731, g3174, g43039, g23, maker-scaffold03643-augustus-gene-0.22, g20596, augustus_masked-scaffold04937-abinit-gene-0.1, g43363, g8112, g79672, g49608, g54688, g12463, g25031,
g51461, g13727, g63513, g53505, maker-scaffold05921-augustus-gene-0.11, g35026, augustus_masked-scaffold00051-abinit-gene-1.0, g40762, g33957, g63212, maker-scaffold04306-augustus-gene-0.24, maker-scaffold01313-snap-gene-0.47, g42479, g12230, snap_masked-scaffold06885-abinit-gene-0.9, g46669, augustus_masked-scaffold05404-abinit-gene-0.0, maker-scaffold24368-snap-gene-0.1, g1408, g56515, augustus_masked-scaffold00871-abinit-gene-0.11, maker-scaffold38284-augustus-gene-0.6, maker-scaffold10230-augustus-gene-0.7, g43954, augustus_masked-scaffold11996-abinit-gene-0.1,
g39795, maker-scaffold01494-augustus-gene-0.32, maker-scaffold10426-snap-gene-0.8, g62976, g14199, augustus_masked-scaffold01088-abinit-gene-0.1, g1929, g14293, maker-scaffold08763-augustus-gene-0.11, augustus_masked-scaffold10203-abinit-gene-0.0, maker-scaffold07308-snap-gene-0.10, g46982, g62681, maker-scaffold12425-snap-gene-0.11, snap_masked-scaffold03044-abinit-gene-0.16, g11880, g11457, g33679, g75282, g19633, augustus_masked-scaffold08772-abinit-gene-0.1, augustus_masked-scaffold05304-abinit-gene-0.0, g56477, g51454, maker-scaffold00079-augustus-gene-0.30,
g56938, g29204, g52361, g37908, g59059, maker-scaffold00149-augustus-gene-1.32, g56654, g62570, maker-scaffold00642-augustus-gene-0.52, g15787, maker-scaffold07828-augustus-gene-0.15, maker-scaffold04479-snap-gene-0.8, g53185, g55292, g72546, augustus_masked-scaffold00352-abinit-gene-1.3, augustus_masked-scaffold02665-abinit-gene-0.2, g71540, g34428, g69100, g48771, augustus_masked-scaffold04084-abinit-gene-0.5, g79796, g28532, augustus_masked-scaffold06109-abinit-gene-0.1,
g76525, maker-scaffold05076-snap-gene-0.16, g77561, g32979, g51550, augustus_masked-scaffold14712-abinit-gene-0.0, g51685, g74885, g63964, g37593, maker-scaffold08230-snap-gene-0.8, maker-scaffold05001-augustus-gene-0.10, augustus_masked-scaffold06700-abinit-gene-0.2, g22510, g4044, g44244, g61683, g16428, g69001, maker-scaffold06991-snap-gene-0.13, g29599, g74208, g54597, g13629, snap_masked-scaffold06140-abinit-gene-0.9,
g9326, g22398, maker-scaffold00608-augustus-gene-0.31, g4471, g31906, g42113, augustus_masked-scaffold05222-abinit-gene-0.1, g53475, maker-scaffold00232-augustus-gene-1.25, g49893, g64684, g43907, g17767, g47900, g44594, g47781, g21592, g2090, g53370, maker-scaffold05312-augustus-gene-0.11, augustus_masked-scaffold04766-abinit-gene-0.5, maker-scaffold02303-augustus-gene-0.25, snap_masked-scaffold02019-abinit-gene-0.23, maker-scaffold03504-snap-gene-0.30, g70363,
g47202, augustus_masked-scaffold02715-abinit-gene-0.3, augustus_masked-scaffold33831-abinit-gene-0.1, g47773, g42706, g23514, maker-scaffold06514-snap-gene-0.10, g48106, g52650, g44083, g22086, maker-scaffold07985-augustus-gene-0.10, g72969, augustus_masked-scaffold08551-abinit-gene-0.0, augustus_masked-scaffold39289-abinit-gene-0.2, g27383, maker-scaffold17608-snap-gene-0.5, augustus_masked-scaffold11988-abinit-gene-0.2, g60948, maker-scaffold01044-augustus-gene-0.23, g24145, maker-scaffold06544-augustus-gene-0.15, g59478, g17931, g61821,
g21242, g12546, g10375, augustus_masked-scaffold02225-abinit-gene-0.6, maker-scaffold01368-snap-gene-0.32, g40788, g72044, augustus_masked-scaffold00676-abinit-gene-0.11, g1676, maker-scaffold00165-augustus-gene-0.23, augustus_masked-scaffold06054-abinit-gene-0.0, g56183, maker-scaffold01279-snap-gene-0.45, g21620, g77811, g19442, g69207, maker-scaffold01695-snap-gene-0.26, maker-scaffold17991-snap-gene-0.5, g32814, maker-scaffold01600-augustus-gene-0.31, g6435, g51746, maker-scaffold10840-augustus-gene-0.8, maker-scaffold05863-augustus-gene-0.15,
maker-scaffold00653-snap-gene-0.49, maker-scaffold01666-snap-gene-0.26, maker-scaffold03324-augustus-gene-0.20, g71019, augustus_masked-scaffold00326-abinit-gene-1.3, g70410, g75298, g60742, augustus_masked-scaffold00438-abinit-gene-1.2, maker-scaffold01371-snap-gene-0.37, maker-scaffold00802-snap-gene-0.46, maker-scaffold08299-augustus-gene-0.10, snap_masked-scaffold09659-abinit-gene-0.6, g64064, maker-scaffold16039-snap-gene-0.5, maker-scaffold22041-augustus-gene-0.1, g18932, g50605, g24932, g20655, augustus_masked-scaffold00952-abinit-gene-0.5, augustus_masked-scaffold01331-abinit-gene-0.5, g69664, augustus_masked-scaffold01706-abinit-gene-0.1, augustus_masked-scaffold04783-abinit-gene-0.3,
maker-scaffold04526-augustus-gene-0.19, g8063, augustus_masked-scaffold02314-abinit-gene-0.3, g38773, g66327, g30070, augustus_masked-scaffold06890-abinit-gene-0.0, maker-scaffold02516-snap-gene-0.21, g72463, maker-scaffold01238-augustus-gene-0.41, g61761, snap_masked-scaffold04617-abinit-gene-0.16, g32975, g17200, g8178, g17316, augustus_masked-scaffold00457-abinit-gene-0.4, g33761, g11953, g77734, g7077, g72076, g35913, snap_masked-scaffold00206-abinit-gene-1.20, g75873,
g51076, g78867, g74756, augustus_masked-scaffold17911-abinit-gene-0.1, g42335, g27410, g45485, maker-scaffold01252-snap-gene-0.48, g78936, g54583, maker-scaffold00772-augustus-gene-0.58, g55022, maker-scaffold11691-snap-gene-0.10, g2851, g29821, maker-scaffold00110-augustus-gene-1.43, g2359, g73501, maker-scaffold07840-snap-gene-0.12, g36869, g24671, g53390, augustus_masked-scaffold05343-abinit-gene-0.5, augustus_masked-scaffold00745-abinit-gene-0.11, g42357,
g68678, g25407, maker-scaffold01769-snap-gene-0.47, g24437, augustus_masked-scaffold22434-abinit-gene-0.0, augustus_masked-scaffold01904-abinit-gene-0.0, g49031, maker-scaffold13929-augustus-gene-0.9, g28115, g76249, g40247, g31908, g6314, maker-scaffold22718-snap-gene-0.7, g40714, g30279, g64339, g37103, g46770, g80305, augustus_masked-scaffold02171-abinit-gene-0.4, maker-scaffold01223-augustus-gene-0.29, g40415, g28340, augustus_masked-scaffold34815-abinit-gene-0.0,
maker-scaffold05785-augustus-gene-0.10, g30807, maker-scaffold05517-snap-gene-0.18, snap_masked-scaffold36134-abinit-gene-0.5, snap_masked-scaffold23201-abinit-gene-0.1, g2708, g15480, maker-scaffold02841-snap-gene-0.29, augustus_masked-scaffold04746-abinit-gene-0.4, g27506, g47411, maker-scaffold11793-augustus-gene-0.6, g79633, g52496, g73303, g51760, g75701, augustus_masked-scaffold08100-abinit-gene-0.0, g58836, g45363, g69374, g68576, maker-scaffold06138-augustus-gene-0.12, augustus_masked-scaffold01591-abinit-gene-0.7, maker-scaffold00814-augustus-gene-0.29,
g48929, g9327, g50668, maker-scaffold11644-snap-gene-0.8, augustus_masked-scaffold10285-abinit-gene-0.2, maker-scaffold11605-snap-gene-0.13, g40581, augustus_masked-scaffold05755-abinit-gene-0.4, maker-scaffold02397-snap-gene-0.31, g74260, g36445, g38524, g23624, g80282, g68225, g16152, maker-scaffold04441-snap-gene-0.17, g49394, g46023, maker-scaffold05366-snap-gene-0.14, maker-scaffold06205-augustus-gene-0.13, g68134, g34967, maker-scaffold10634-augustus-gene-0.7, augustus_masked-scaffold06378-abinit-gene-0.4,
g39110, g37595, g19557, g62000, g42681, maker-scaffold12905-snap-gene-0.10, g24473, maker-scaffold15518-augustus-gene-0.2, maker-scaffold11988-snap-gene-0.16, maker-scaffold00335-snap-gene-1.7, g67474, g12137, g42116, g20442, maker-scaffold00618-snap-gene-0.46, g77742, g79417, g77516, g79088, maker-scaffold01395-snap-gene-0.40, maker-scaffold00717-snap-gene-0.43, maker-scaffold01447-augustus-gene-0.27, g69999, g23017, g39462,
g52992, g76853, g37472, g72913, g35619, g4448, g64552, maker-scaffold06360-augustus-gene-0.17, g80273, augustus_masked-scaffold22526-abinit-gene-0.1, g61207, g19018, g41892, g61105, g69924, augustus_masked-scaffold01205-abinit-gene-0.1, augustus_masked-scaffold02163-abinit-gene-0.0, maker-scaffold04161-snap-gene-0.26, augustus_masked-scaffold26934-abinit-gene-0.0, g68140, g61975, maker-scaffold01165-snap-gene-0.33, g62504, maker-scaffold09544-augustus-gene-0.9, maker-scaffold01247-snap-gene-0.40,
maker-scaffold02432-snap-gene-0.33, maker-scaffold01847-augustus-gene-0.20, g48543, augustus_masked-scaffold09209-abinit-gene-0.7, maker-scaffold00751-augustus-gene-0.32, g16843, augustus_masked-scaffold00539-abinit-gene-1.5, g48521, maker-scaffold00770-snap-gene-0.47, g22141, augustus_masked-scaffold01772-abinit-gene-0.3, augustus_masked-scaffold01122-abinit-gene-0.12, maker-scaffold27543-augustus-gene-0.2, g59790, maker-scaffold03506-augustus-gene-0.17, maker-scaffold12678-snap-gene-0.9, maker-scaffold08538-augustus-gene-0.11, maker-scaffold02076-augustus-gene-0.25, maker-scaffold07093-augustus-gene-0.14, g10859, g56348, g9299, maker-scaffold12065-snap-gene-0.6, snap_masked-scaffold01363-abinit-gene-0.18, g29971,
maker-scaffold11278-snap-gene-0.7, g42679, g64185, g26953, g40106, g55087, g18121, g2531, g78489, augustus_masked-scaffold02485-abinit-gene-0.7, maker-scaffold07307-snap-gene-0.13, maker-scaffold27953-augustus-gene-0.2, g31417, maker-scaffold35176-snap-gene-0.6, maker-scaffold01809-augustus-gene-0.16, augustus_masked-scaffold09882-abinit-gene-0.1, g21603, maker-scaffold36503-snap-gene-0.4, maker-scaffold00587-snap-gene-0.44, g8406, augustus_masked-scaffold07060-abinit-gene-0.5, g42064, g8461, g77107, g26554,
g76197, g35023, g34663, maker-scaffold04642-augustus-gene-0.10, augustus_masked-scaffold05304-abinit-gene-0.5, maker-scaffold04344-augustus-gene-0.9, maker-scaffold17403-snap-gene-0.6, augustus_masked-scaffold00258-abinit-gene-1.0, augustus_masked-scaffold20199-abinit-gene-0.0, maker-scaffold06072-snap-gene-0.14, g78063, g2572, maker-scaffold04094-augustus-gene-0.12, g28561, snap_masked-scaffold04789-abinit-gene-0.7, maker-scaffold16283-snap-gene-0.8, g50995, maker-scaffold00076-snap-gene-0.53, snap_masked-scaffold04212-abinit-gene-0.20, g61740, g79555, snap_masked-scaffold01008-abinit-gene-0.39, g43317, g34420, maker-scaffold03639-augustus-gene-0.18,
augustus_masked-scaffold00766-abinit-gene-0.13, g33838, maker-scaffold01210-snap-gene-0.42, maker-scaffold09727-augustus-gene-0.4, g38665, maker-scaffold04966-augustus-gene-0.12, g72024, augustus_masked-scaffold11891-abinit-gene-0.0, g35622, g31986, maker-scaffold02351-augustus-gene-0.20, g20711, g78192, g6746, maker-scaffold08905-snap-gene-0.8, g1462, g5869, g55173, g7650, g50211, g47523, maker-scaffold35776-snap-gene-0.7, g47716, augustus_masked-scaffold04783-abinit-gene-0.4, g21570,
g70061, augustus_masked-scaffold00100-abinit-gene-0.5, g72947, g7333, maker-scaffold03504-augustus-gene-0.28, maker-scaffold00462-augustus-gene-1.14, g55136, g80003, g80316, g30223, g59536, augustus_masked-scaffold20810-abinit-gene-0.0, maker-scaffold07995-snap-gene-0.10, maker-scaffold00457-augustus-gene-0.24, augustus_masked-scaffold05134-abinit-gene-0.4, maker-scaffold08602-snap-gene-0.11, g2680, maker-scaffold00111-snap-gene-0.32, augustus_masked-scaffold13477-abinit-gene-0.3, g4034, g39471, g71300, maker-scaffold08225-augustus-gene-0.9, maker-scaffold03191-snap-gene-0.20, g45637,
g51767, snap_masked-scaffold33695-abinit-gene-0.3, g42869, g21733, augustus_masked-scaffold01903-abinit-gene-0.2, maker-scaffold04907-augustus-gene-0.11, g79643, g15336, g46576, g60532, maker-scaffold04224-augustus-gene-0.20, snap_masked-scaffold40531-abinit-gene-0.1, g41653, augustus_masked-scaffold26455-abinit-gene-0.1, maker-scaffold03771-augustus-gene-0.14, maker-scaffold00506-snap-gene-0.31, augustus_masked-scaffold01972-abinit-gene-0.10, g71809, maker-scaffold09816-augustus-gene-0.13, g30581, maker-scaffold00030-snap-gene-2.15, g35403, snap_masked-scaffold00968-abinit-gene-0.24, g54058, snap_masked-scaffold41034-abinit-gene-0.3,
g6470, maker-scaffold00931-snap-gene-0.47, maker-scaffold03826-snap-gene-0.29, g28970, g79245, g48185, g56590, augustus_masked-scaffold05591-abinit-gene-0.5, augustus_masked-scaffold02923-abinit-gene-0.10, augustus_masked-scaffold00019-abinit-gene-0.5, g27239, g17963, maker-scaffold02033-snap-gene-0.32, g45774, g12676, augustus_masked-scaffold03504-abinit-gene-0.4, g22517, maker-scaffold00280-snap-gene-0.32, g19604, g2241, g46328, maker-scaffold00798-augustus-gene-0.46, g75497, augustus_masked-scaffold09467-abinit-gene-0.1, maker-scaffold11644-augustus-gene-0.7,
g78359, snap_masked-scaffold00172-abinit-gene-1.21, g56108, g21674, g32552, g928, g18109, maker-scaffold01152-snap-gene-0.15, maker-scaffold01991-augustus-gene-0.15, g8693, g4292, g22541, g67971, maker-scaffold00626-augustus-gene-0.43, maker-scaffold00350-snap-gene-0.33, maker-scaffold06412-augustus-gene-0.14, g59160, g20767, maker-scaffold01683-augustus-gene-0.30, maker-scaffold04020-augustus-gene-0.25, maker-scaffold17662-augustus-gene-0.3, g31310, g66214, g77674, maker-scaffold05738-snap-gene-0.12,
augustus_masked-scaffold08223-abinit-gene-0.0, g72618, g72482, g57469, g50811, maker-scaffold14953-snap-gene-0.3, snap_masked-scaffold35392-abinit-gene-0.2, maker-scaffold07644-augustus-gene-0.11, g29853, g37874, maker-scaffold16749-augustus-gene-0.4, g12566, g53605, g53489, g31307, augustus_masked-scaffold01462-abinit-gene-0.6, g47733, g61605, snap_masked-scaffold02567-abinit-gene-0.20, g55860, g59800, augustus_masked-scaffold11292-abinit-gene-0.1, maker-scaffold00890-snap-gene-0.39, maker-scaffold05232-augustus-gene-0.16, g46715,
maker-scaffold00221-augustus-gene-1.26, augustus_masked-scaffold02692-abinit-gene-0.7, g25939, augustus_masked-scaffold01491-abinit-gene-0.3, g66014, g8061, g67473, g19360, snap_masked-scaffold05020-abinit-gene-0.6, snap_masked-scaffold27663-abinit-gene-0.1, augustus_masked-scaffold03157-abinit-gene-0.1, g15913, maker-scaffold03548-snap-gene-0.18, g37534, maker-scaffold11501-snap-gene-0.16, maker-scaffold01198-augustus-gene-0.27, g41981, g36752, g50020, augustus_masked-scaffold05385-abinit-gene-0.4, g66152, augustus_masked-scaffold05048-abinit-gene-0.0, augustus_masked-scaffold16553-abinit-gene-0.2, snap_masked-scaffold31522-abinit-gene-0.3, g38140,
augustus_masked-scaffold05358-abinit-gene-0.3, g35624, g9180, maker-scaffold02308-augustus-gene-0.26, maker-scaffold33764-augustus-gene-0.5, augustus_masked-scaffold03445-abinit-gene-0.4, maker-scaffold04816-augustus-gene-0.21, g50408, g25419, maker-scaffold04423-augustus-gene-0.13, maker-scaffold16537-augustus-gene-0.8, g17881, augustus_masked-scaffold00678-abinit-gene-0.6, g70238, g39382, g65966, g27913, g27828, g17514, maker-scaffold01286-snap-gene-0.17, maker-scaffold00359-snap-gene-1.13, augustus_masked-scaffold02306-abinit-gene-0.10, g24208, g29951, maker-scaffold03113-augustus-gene-0.13,
maker-scaffold00221-snap-gene-0.32, g19570, g24420, augustus_masked-scaffold13287-abinit-gene-0.1, g762, g36958, g7414, g21339, g26431, g7330, g60922, g18536, g44854, g9474, g30109, maker-scaffold00032-snap-gene-1.47, g76302, g21781, maker-scaffold00583-augustus-gene-0.31, g76980, maker-scaffold00814-snap-gene-0.39, g30950, augustus_masked-scaffold01785-abinit-gene-0.11, g18154, g25231,
g56346, g42109, g26467, maker-scaffold19179-snap-gene-0.5, g9702, g45154, augustus_masked-scaffold00792-abinit-gene-0.11, maker-scaffold05932-snap-gene-0.7, snap_masked-scaffold08567-abinit-gene-0.3, g31441, snap_masked-scaffold23433-abinit-gene-0.3, g74604, maker-scaffold00586-snap-gene-0.48, g65138, maker-scaffold14811-augustus-gene-0.4, augustus_masked-scaffold05393-abinit-gene-0.0, maker-scaffold04102-augustus-gene-0.32, g17872, g30007, g57996, g71373, maker-scaffold20749-augustus-gene-0.1, augustus_masked-scaffold00162-abinit-gene-0.4, g35223, g79843,
augustus_masked-scaffold30721-abinit-gene-0.1, maker-scaffold05361-augustus-gene-0.16, snap_masked-scaffold11373-abinit-gene-0.2, augustus_masked-scaffold03690-abinit-gene-0.6, augustus_masked-scaffold30351-abinit-gene-0.0, g62722, augustus_masked-scaffold03618-abinit-gene-0.5, g48648, maker-scaffold19472-augustus-gene-0.3, maker-scaffold16197-augustus-gene-0.4, maker-scaffold03775-augustus-gene-0.15, g53010, g60997, maker-scaffold18791-snap-gene-0.2, g75738, g68138, maker-scaffold09515-snap-gene-0.12, g77196, g30020, g62288, maker-scaffold00823-augustus-gene-0.46, maker-scaffold09312-augustus-gene-0.11, g54945, augustus_masked-scaffold23892-abinit-gene-0.1, snap_masked-scaffold36678-abinit-gene-0.2,
maker-scaffold12995-snap-gene-0.5, augustus_masked-scaffold40588-abinit-gene-0.0, maker-scaffold06143-snap-gene-0.16, g45372, g40093, g39023, maker-scaffold03269-snap-gene-0.17, g70482, g69976, g60112, augustus_masked-scaffold02143-abinit-gene-0.9, maker-scaffold01859-augustus-gene-0.27, maker-scaffold00418-augustus-gene-0.45, g51801, g30246, augustus_masked-scaffold00192-abinit-gene-0.5, snap_masked-scaffold02245-abinit-gene-0.20, g79866, g51935, augustus_masked-scaffold14185-abinit-gene-0.0, maker-scaffold14432-snap-gene-0.9, g65771, maker-scaffold07337-snap-gene-0.20, g46162, g25289,
maker-scaffold03931-snap-gene-0.16, augustus_masked-scaffold00361-abinit-gene-0.7, maker-scaffold02845-snap-gene-0.36, maker-scaffold11641-snap-gene-0.9, g36544, g56329, maker-scaffold07486-augustus-gene-0.8, augustus_masked-scaffold18350-abinit-gene-0.1, g61169, snap_masked-scaffold01314-abinit-gene-0.13, augustus_masked-scaffold24662-abinit-gene-0.0, g20296, maker-scaffold06802-augustus-gene-0.10, g28330, g33450, maker-scaffold00050-augustus-gene-1.58, g47834, g77798, maker-scaffold06134-snap-gene-0.27, g47152, augustus_masked-scaffold00373-abinit-gene-1.3, maker-scaffold04231-snap-gene-0.31, augustus_masked-scaffold00457-abinit-gene-0.1, g74183, g33805,
g15061, maker-scaffold03218-augustus-gene-0.21, augustus_masked-scaffold14657-abinit-gene-0.0, maker-scaffold00068-augustus-gene-1.31, g79506, g53851, g1733, g49229, maker-scaffold00848-snap-gene-0.40, g11634, augustus_masked-scaffold02416-abinit-gene-0.10, g44034, augustus_masked-scaffold02626-abinit-gene-0.7, augustus_masked-scaffold13160-abinit-gene-0.0, augustus_masked-scaffold02108-abinit-gene-0.3, maker-scaffold03575-augustus-gene-0.18, maker-scaffold03425-snap-gene-0.21, snap_masked-scaffold08668-abinit-gene-0.6, maker-scaffold04017-snap-gene-0.27, g919, g48715, g15642, g76989, g44204, g48887,
augustus_masked-scaffold00777-abinit-gene-0.12, maker-scaffold11057-snap-gene-0.9, snap_masked-scaffold10177-abinit-gene-0.1, maker-scaffold05702-augustus-gene-0.13, g47003, maker-scaffold21975-augustus-gene-0.1, g50861, maker-scaffold03287-augustus-gene-0.18, maker-scaffold00133-augustus-gene-1.20, g69163, maker-scaffold00263-augustus-gene-1.26, maker-scaffold09299-snap-gene-0.12, g32513, g74200, g64049, maker-scaffold03700-snap-gene-0.23, g56619, g21919, g76137, g13255, g68897, g31748, maker-scaffold00765-snap-gene-0.26, maker-scaffold00768-augustus-gene-0.39, g34834,
g55843, g11167, g10752, g49487, augustus_masked-scaffold04667-abinit-gene-0.6, g14045, augustus_masked-scaffold00922-abinit-gene-0.7, g11585, g59998, augustus_masked-scaffold02335-abinit-gene-0.1, augustus_masked-scaffold04091-abinit-gene-0.1, g36946, augustus_masked-scaffold10132-abinit-gene-0.0, g21731, g1463, g62002, maker-scaffold05282-snap-gene-0.24, maker-scaffold07945-snap-gene-0.13, augustus_masked-scaffold08694-abinit-gene-0.2, g41735, maker-scaffold01356-augustus-gene-0.30, g1769, maker-scaffold01027-snap-gene-0.46, g27712, g48766,
g76822, augustus_masked-scaffold09819-abinit-gene-0.4, g40980, augustus_masked-scaffold02887-abinit-gene-0.1, maker-scaffold10100-snap-gene-0.18, snap_masked-scaffold40201-abinit-gene-0.3, maker-scaffold28713-snap-gene-0.2, g37731, g30939, augustus_masked-scaffold00891-abinit-gene-0.9, g51836, g21830, augustus_masked-scaffold05929-abinit-gene-0.5, g14324, g65887, maker-scaffold03811-snap-gene-0.26, g39709, g62672, g20723, g5372, g613, g58623, g41636, augustus_masked-scaffold16528-abinit-gene-0.0, g59841,
maker-scaffold06552-augustus-gene-0.17, g54501, maker-scaffold02753-augustus-gene-0.25, g66304, g50107, maker-scaffold02309-snap-gene-0.24, g5547, g72002, g78560, g6427, g54090, g1943, g58733, augustus_masked-scaffold03687-abinit-gene-0.4, augustus_masked-scaffold00604-abinit-gene-0.4, g67424, g57380, augustus_masked-scaffold40360-abinit-gene-0.1, g13575, g42017, maker-scaffold01676-augustus-gene-0.28, snap_masked-scaffold36251-abinit-gene-0.2, maker-scaffold14985-snap-gene-0.4, maker-scaffold03822-snap-gene-0.17, maker-scaffold10275-snap-gene-0.13
